Ectoine biosynthesis in Streptomyces qaidamensis

Class: Amine and polyamine biosynthesis. Proteins placed by automatic annotation (unreviewed entries).

Sub-pathway: L-ectoine from L-aspartate 4-semialdehyde
Step 1 of 3: diaminobutyrate--2-oxoglutarate transaminase (EC 2.6.1.76). Genes: A4E84_09410 (A0A143BWU4), A4E84_36770 (A0A143CBU3)
  L-2,4-diaminobutanoate + 2-oxoglutarate = L-aspartate 4-semialdehyde + L-glutamate [RHEA:11160]
Step 2 of 3: diaminobutyrate acetyltransferase (EC 2.3.1.178). Genes: ectA (A4E84_09405, A0A143BWU6)
  L-2,4-diaminobutanoate + acetyl-CoA = (2S)-4-acetamido-2-aminobutanoate + CoA + H(+) [RHEA:16901]
Step 3 of 3: ectoine synthase (EC 4.2.1.108). Genes: ectC (A4E84_09415, A0A143BWS6)
  (2S)-4-acetamido-2-aminobutanoate = L-ectoine + H2O [RHEA:17281]
